Cyanate degradation

Organism: Glycine max
Source: Plant Reactome R-GMA-1119586; GO: cyanate catabolic process (GO:0009440)

Inferred computationally, by protein orthology, from the curated rice pathway; names of forms and residue numbers follow that pathway's proteins.

Part of: Inorganic nutrients metabolism

Steps in order:

Step 1: Cyanate lyase
Inputs: HCO3- + cyanate + H+
Outputs: CO2 + carbamate
Location: cytosol
Catalysed by: CYN, cyanate hydratase activity (EC 4.2.1.104)
Where:
  HCO3- = hydrogencarbonate
Followed by: step 2

Step 2: carbonic anhydrase
Inputs: CO2 + H2O
Outputs: HCO3-
Location: cytosol
Catalysed by: carbonate dehydratase, carbonate dehydratase activity (EC 4.2.1.1)
Where:
  carbonate dehydratase = any of Homologues of bifunctional monodehydroascorbate reductase and carbonic anhydrasenectarin-3 precursor (LOC_OS08G32750), Homologues of carbonic anhydrase (LOC_OS01G45274), Homologues of carbonic anhydrase (LOC_OS09G28910)
  Homologues of bifunctional monodehydroascorbate reductase and carbonic anhydrasenectarin-3 precursor (LOC_OS08G32750) = any of GLYMA_03G185500, LOC100819340, LOC100776677, LOC100797935, LOC100784540, LOC100799362
  Homologues of carbonic anhydrase (LOC_OS01G45274) = any of LOC100810496, LOC100500448, LOC100781868, LOC100803945, CA1, GLYMA_18G138400, LOC100808326
  Homologues of carbonic anhydrase (LOC_OS09G28910) = any of GLYMA_02G213700, LOC100807954, LOC100811331, LOC100782859

Genes (18): CA1, CYN, GLYMA_02G213700, GLYMA_03G185500, GLYMA_18G138400, LOC100500448, LOC100776677, LOC100781868, LOC100782859, LOC100784540, LOC100797935, LOC100799362, LOC100803945, LOC100807954, LOC100808326, LOC100810496, LOC100811331, LOC100819340